VN1R2: predicted functional interactions
Reactome functional interaction network. Organism: Homo sapiens.

VN1R2 has a predicted functional interaction (classifier score) with VN1R4 (0.92).